Organism: Coccomyxa subellipsoidea C-169
Source: CsubellipsoideaCyc 1.0 (computationally predicted pathway/genome database)

Steps:
1. ammonium + L-glutamate + ATP => H+ + L-glutamine + ADP + phosphate (EC 6.3.1.2)
   enzyme: glutamine synthetase, encoded by 30043, 23194, 4616, 31742, 23517; evidence: computational

Genes (5): 30043, 23194, 4616, 31742, 23517

The pathway described above is: L-glutamine biosynthesis I

Identifier: GLNSYN-PWY
Synonyms: L-glutamine - L-glutamate pathway
Pathway class: L-glutamine Biosynthesis; Ammonia Assimilation
Part of: ammonia assimilation cycle I
Linked pathways: L-glutamate -> L-glutamate Biosynthesis
Evidence: computational

Summary:
Supporting evidence for this pathway in Coccomyxa subellipsoidea C-169: This pathway is on the list of Common Viridiplantae Pathways, which includes pathways that are thought to be present in all or most Viridiplantae species including algae. 

Summary from MetaCyc:

General background

The amino acid glutamine is a constituent of proteins and a nitrogen donor for many biosynthetic reactions, including the biosynthesis of amino acids, purines, pyrimidines, glucosamime and carbamoyl phosphate. The biosynthesis of glutamine is catalyzed by glutamine synthetase, a key enzyme of nitrogen metabolism found in all domains of life. Phylogenetic analysis of glutamine synthetase genes has suggested that they are among the oldest functioning genes in the history of evolution [PMID 8096645]. In microorganisms and plants, glutamine synthetase (also known as GS) has a role in ammonia assimilation in combination with glutamate synthase (glutamine: α-oxoglutarate aminotransferase, or GOGAT) as indicated by the pathway links and pathways ammonia assimilation cycle III and superpathway of ammonia assimilation (plants)). This is known as the GS/GOGAT pathway. 

About this pathway

Three types of glutamine synthetases have been described, differing in number of subunits. The active site residues of all three types are conserved. 

Glutamine synthetase type I is found mostly in bacteria and archaea, including Escherichia coli and Salmonella enterica (reviewed in [PMID 11585846]). It is a well-studied homododecamer built from two back-to-back hexameric rings.

Glutamine synthetase type II is found mostly in eukaryotes and some soil bacteria, but it has also been described in the halophilic archaeon Haloferax mediterranei [PMID 17020556, 16884924]. It is a homooctamer.

Glutamine synthetase type III has been described in anaerobic bacteria (such as Ruminococcus albus) and cyanobacteria, and is generally a homohexamer [PMID 16237031].
